Lelliottia_amnigena_S4_bc4_testmultiplegenomes (TheMEMOLab/SalmonMicrobialGenomeAtlas_SMGA), a genome-scale metabolic model of Lelliottia amnigena: subsystems with one or two reactions
The model file names no subsystems; reactions are grouped by the subsystem or pathway that their identifiers have in BiGG, VMH, KEGG or MetaCyc, so a group may be only a fragment of its pathway.

(aminomethyl)phosphonate degradation
1. diphosphate phosphohydrolase, EC 3.6.1.1
   H2O + Diphosphate -> H+ + 2 Phosphate  (cytosol)
   Genes: Lelliottia_amnigena_S4_bc4__testmultiplegenomes.RAST.CDS.2849 or Lelliottia_amnigena_S4_bc4__testmultiplegenomes.RAST.CDS.46

iron reduction and absorption
1. Fe2 plus NAD plus oxidoreductase, EC 1.16.1.7
   H+ + 2 Fe2+ + Nicotinamide adenine dinucleotide <-> 2 Iron (Fe3+) + Nicotinamide adenine dinucleotide - reduced  (cytosol)
   Genes: unknown gene

pyruvate fermentation to acetate and lactate I
1. pyruvate NAD plus 2 oxidoreductase CoA acetylating, EC 1.2.1.-, 1.2.1.M10, 1.2.4.1
   Pyruvate + Nicotinamide adenine dinucleotide + Coenzyme A -> CO2 + Nicotinamide adenine dinucleotide - reduced + Acetyl-CoA  (cytosol)
   Genes: Lelliottia_amnigena_S4_bc4__testmultiplegenomes.RAST.CDS.3130 or Lelliottia_amnigena_S4_bc4__testmultiplegenomes.RAST.CDS.3127 or Lelliottia_amnigena_S4_bc4__testmultiplegenomes.RAST.CDS.3130 or (Lelliottia_amnigena_S4_bc4__testmultiplegenomes.RAST.CDS.3129 or Lelliottia_amnigena_S4_bc4__testmultiplegenomes.RAST.CDS.3128)

pyruvate fermentation to ethanol II
1. pyruvate carboxy lyase acetaldehyde forming, EC 4.1.1.1
   H+ + Pyruvate -> CO2 + Acetaldehyde  (cytosol)
   Genes: Lelliottia_amnigena_S4_bc4__testmultiplegenomes.RAST.CDS.1012

Taurine and hypotaurine metabolism
1. acetyl CoA phosphate acetyltransferase, EC 2.3.1.8
   Phosphate + Acetyl-CoA <-> Coenzyme A + Acetyl phosphate  (cytosol)
   Genes: Lelliottia_amnigena_S4_bc4__testmultiplegenomes.RAST.CDS.953
2. ATP acetate phosphotransferase, EC 2.7.2.1, 2.7.2.15
   ATP + Acetate <-> ADP + Acetyl phosphate  (cytosol)
   Genes: Lelliottia_amnigena_S4_bc4__testmultiplegenomes.RAST.CDS.952 or Lelliottia_amnigena_S4_bc4__testmultiplegenomes.RAST.CDS.1734

superoxide radicals degradation
1. superoxide superoxide oxidoreductase, EC 1.15.1.1
   O2 + Hydrogen peroxide -> 2 H+ + 2 Superoxide anion  (cytosol)
   Genes: (Lelliottia_amnigena_S4_bc4__testmultiplegenomes.RAST.CDS.2285 or Lelliottia_amnigena_S4_bc4__testmultiplegenomes.RAST.CDS.2286) or Lelliottia_amnigena_S4_bc4__testmultiplegenomes.RAST.CDS.4250 or Lelliottia_amnigena_S4_bc4__testmultiplegenomes.RAST.CDS.4240

glucose and glucose-1-phosphate degradation
1. D Glucose 1 phosphate phosphohydrolase, EC 3.1.3.10
   H2O + D-Glucose 1-phosphate -> Phosphate + D-Glucose  (cytosol)
   Genes: Lelliottia_amnigena_S4_bc4__testmultiplegenomes.RAST.CDS.3921 or Lelliottia_amnigena_S4_bc4__testmultiplegenomes.RAST.CDS.2319

D-Alanine metabolism
1. alanine racemase, EC 5.1.1.1
   L-Alanine <-> D-Alanine  (cytosol)
   Genes: Lelliottia_amnigena_S4_bc4__testmultiplegenomes.RAST.CDS.377 or Lelliottia_amnigena_S4_bc4__testmultiplegenomes.RAST.CDS.2682
2. D alanine D alanine ligase ADP forming, EC 6.3.2.4
   ATP + 2 D-Alanine -> H+ + ADP + Phosphate + D-Alanyl-D-alanine  (cytosol)
   Genes: Lelliottia_amnigena_S4_bc4__testmultiplegenomes.RAST.CDS.3274 or Lelliottia_amnigena_S4_bc4__testmultiplegenomes.RAST.CDS.3100

Carbon fixation pathways in prokaryotes
1. Succinate acceptor oxidoreductase, EC 1.3.99.1
   H+ + Flavin adenine dinucleotide oxidized + Succinate -> Fumarate + Flavin adenine dinucleotide reduced  (cytosol)
   Genes: Lelliottia_amnigena_S4_bc4__testmultiplegenomes.RAST.CDS.3637 or Lelliottia_amnigena_S4_bc4__testmultiplegenomes.RAST.CDS.3636 or Lelliottia_amnigena_S4_bc4__testmultiplegenomes.RAST.CDS.2775 or Lelliottia_amnigena_S4_bc4__testmultiplegenomes.RAST.CDS.2774
2. propanoyl CoA NADP plus 2 oxidoreductase, EC 1.3.1.-, 1.3.1.84
   Nicotinamide adenine dinucleotide phosphate - reduced + Propenoyl-CoA <-> Nicotinamide adenine dinucleotide phosphate + Propanoyl-CoA  (cytosol)
   Genes: Lelliottia_amnigena_S4_bc4__testmultiplegenomes.RAST.CDS.1869

beta-Alanine metabolism
1. L aspartate 1 carboxy lyase beta alanine forming, EC 4.1.1.11, 4.1.1.15
   H+ + L-Aspartate -> CO2 + Beta-Alanine  (cytosol)
   Genes: Lelliottia_amnigena_S4_bc4__testmultiplegenomes.RAST.CDS.3146
2. Pantoate beta alanine ligase AMP forming, EC 6.3.2.1
   ATP + Beta-Alanine + pant_R -> 2 H+ + Diphosphate + AMP + pnto_R  (cytosol)
   Genes: Lelliottia_amnigena_S4_bc4__testmultiplegenomes.RAST.CDS.3147

pentose phosphate pathway (oxidative branch) I
1. D glucose 6 phosphate NADP plus 1 oxidoreductase, EC 1.1.1.363, 1.1.1.49
   Nicotinamide adenine dinucleotide phosphate + D-Glucose 6-phosphate -> H+ + Nicotinamide adenine dinucleotide phosphate - reduced + 6-phospho-D-glucono-1,5-lactone  (cytosol)
   Genes: Lelliottia_amnigena_S4_bc4__testmultiplegenomes.RAST.CDS.443

trehalose biosynthesis I
1. UDP glucose D glucose 6 phosphate 1 alpha D glucosyltransferase, EC 2.4.1.15
   UDPglucose + D-Glucose 6-phosphate <-> UDP + Alpha,alpha'-Trehalose 6-phosphate  (cytosol)
   Genes: Lelliottia_amnigena_S4_bc4__testmultiplegenomes.RAST.CDS.499

glycerol degradation V
1. Phosphoenolpyruvate glycerone phosphotransferase, EC 2.7.1.121
   Phosphoenolpyruvate + Dihydroxyacetone <-> Pyruvate + Dihydroxyacetone phosphate  (cytosol)
   Genes: Lelliottia_amnigena_S4_bc4__testmultiplegenomes.RAST.CDS.1029

Inositol phosphate metabolism
1. 1D myo Inositol 1 phosphate phosphohydrolase, EC 3.1.3.25
   H2O + 1D-myo-Inositol 1-phosphate -> Phosphate + Myo-Inositol  (cytosol)
   Genes: Lelliottia_amnigena_S4_bc4__testmultiplegenomes.RAST.CDS.1120
2. 1D myo Inositol 4 phosphate phosphohydrolase, EC 3.1.3.25
   H2O + 1D-myo-Inositol 4-phosphate -> Phosphate + Myo-Inositol  (cytosol)
   Genes: Lelliottia_amnigena_S4_bc4__testmultiplegenomes.RAST.CDS.1120

Tyrosine metabolism
1. 4 fumarylacetoacetate fumarylhydrolase, EC 3.7.1.2
   H+ + Fumarate + Acetoacetate <-> H2O + 4 Fumarylacetoacetate  (cytosol)
   Genes: Lelliottia_amnigena_S4_bc4__testmultiplegenomes.RAST.CDS.1545

Biosynthesis of siderophore group nonribosomal peptides
1. Isochorismate pyruvate hydrolase, EC 3.3.2.1
   H2O + Isochorismate -> Pyruvate + 2,3-Dihydro-2,3-dihydroxybenzoate  (cytosol)
   Genes: Lelliottia_amnigena_S4_bc4__testmultiplegenomes.RAST.CDS.3526 or Lelliottia_amnigena_S4_bc4__testmultiplegenomes.RAST.CDS.3526 or Lelliottia_amnigena_S4_bc4__testmultiplegenomes.RAST.CDS.4154
2. 2 3 dihydro 2 3 dihydroxybenzoate NAD plus oxidoreductase, EC 1.3.1.28
   Nicotinamide adenine dinucleotide + 2,3-Dihydro-2,3-dihydroxybenzoate -> H+ + Nicotinamide adenine dinucleotide - reduced + 2,3-Dihydroxybenzoate  (cytosol)
   Genes: Lelliottia_amnigena_S4_bc4__testmultiplegenomes.RAST.CDS.3527

superpathway of (Kdo)2-lipid A biosynthesis
1. D arabinose 5 phosphate aldose ketose isomerase, EC 5.3.1.13
   D-Arabinose 5-phosphate <-> D-Ribulose 5-phosphate  (cytosol)
   Genes: Lelliottia_amnigena_S4_bc4__testmultiplegenomes.RAST.CDS.1330 or Lelliottia_amnigena_S4_bc4__testmultiplegenomes.RAST.CDS.1809

sedoheptulose bisphosphate bypass
1. ATP Sedoheptulose 7 phosphate 1 phosphotransferase, EC 2.7.1.11
   ATP + Sedoheptulose 7-phosphate -> H+ + ADP + Sedoheptulose 1,7-bisphosphate  (cytosol)
   Genes: Lelliottia_amnigena_S4_bc4__testmultiplegenomes.RAST.CDS.2274

L-lysine biosynthesis I
1. L Aspartate 4 semialdehyde hydro lyase adding pyruvate and cyclizing, EC 4.2.1.52
   Pyruvate + L-Aspartate 4-semialdehyde -> 2 H2O + H+ + 2,3-Dihydrodipicolinate  (cytosol)
   Genes: Lelliottia_amnigena_S4_bc4__testmultiplegenomes.RAST.CDS.1063

2-deoxy-D-glucose 6-phosphate degradation
1. 2 Deoxy D glucose 6 phosphate phosphohydrolase, EC 3.1.3.68
   H2O + 2 Deoxy D glucose 6 phosphate C6H11O8P -> H+ + Phosphate + 2 Deoxy D glucose C6H12O5  (cytosol)
   Genes: Lelliottia_amnigena_S4_bc4__testmultiplegenomes.RAST.CDS.4137
2. R04049, EC 1.1.1.125
   Nicotinamide adenine dinucleotide + 2-Deoxy-D-gluconate <-> H+ + Nicotinamide adenine dinucleotide - reduced + 3-Dehydro-2-deoxy-D-gluconate  (cytosol)
   Genes: Lelliottia_amnigena_S4_bc4__testmultiplegenomes.RAST.CDS.4136 or Lelliottia_amnigena_S4_bc4__testmultiplegenomes.RAST.CDS.1458

Aminobenzoate degradation
1. 4 Nitrophenyl phosphate phosphohydrolase, EC 3.1.3.1, 3.1.3.2, 3.1.3.41
   H2O + 4-nitrophenyl phosphate(2-) -> Phosphate + 4-Nitrophenol  (cytosol)
   Genes: Lelliottia_amnigena_S4_bc4__testmultiplegenomes.RAST.CDS.3278
2. Acylamide aminohydrolase, EC 3.5.1.4
   H2O + bzam -> Ammonium + Benzoate  (cytosol)
   Genes: Lelliottia_amnigena_S4_bc4__testmultiplegenomes.RAST.CDS.3570 or Lelliottia_amnigena_S4_bc4__testmultiplegenomes.RAST.CDS.3229

Tryptophan metabolism
1. Indole 3 acetamide amidohydrolase, EC 3.5.1.4
   H2O + ind3acam -> Ammonium + Indole 3 acetate  (cytosol)
   Genes: Lelliottia_amnigena_S4_bc4__testmultiplegenomes.RAST.CDS.3570 or Lelliottia_amnigena_S4_bc4__testmultiplegenomes.RAST.CDS.3229
2. R04293
   2 Amino 3 carboxymuconate semialdehyde -> H2O + Quinolinate  (cytosol)
   Genes: unknown gene

Selenocompound metabolism
1. ATP selenide water phosphotransferase, EC 2.7.9.3
   ATP + H2O + Selenide -> 2 H+ + Phosphate + AMP + Selenophosphate  (cytosol)
   Genes: Lelliottia_amnigena_S4_bc4__testmultiplegenomes.RAST.CDS.4100

aminopropanol phosphate biosynthesis II
1. R03758
   H+ + L-2-Amino-3-oxobutanoate -> CO2 + Aminoacetone  (cytosol)
   Genes: Lelliottia_amnigena_S4_bc4__testmultiplegenomes.RAST.CDS.4482

Cyanoamino acid metabolism
1. 5 Glutamyl peptide amino acid 5 glutamyltransferase, EC 2.3.2.2
   L-Glutamate + L-3-Cyanoalanine <-> H2O + Gamma-Glutamyl-beta-cyanoalanine  (cytosol)
   Genes: Lelliottia_amnigena_S4_bc4__testmultiplegenomes.RAST.CDS.2049 or Lelliottia_amnigena_S4_bc4__testmultiplegenomes.RAST.CDS.2050 or Lelliottia_amnigena_S4_bc4__testmultiplegenomes.RAST.CDS.3228

Styrene degradation
1. R05551, EC 3.5.1.4
   H2O + Acrylamide -> Ammonium + Acrylic acid  (cytosol)
   Genes: Lelliottia_amnigena_S4_bc4__testmultiplegenomes.RAST.CDS.3570 or Lelliottia_amnigena_S4_bc4__testmultiplegenomes.RAST.CDS.3229

rubber biosynthesis
1. Farnesyl diphosphate Isopentenyl diphosphate farnesyl cistransferase, EC 2.5.1.-
   Isopentenyl diphosphate + Farnesyl diphosphate -> H+ + Diphosphate + Trans,trans,cis-Geranylgeranyl diphosphate  (cytosol)
   Genes: Lelliottia_amnigena_S4_bc4__testmultiplegenomes.RAST.CDS.3183

Butirosin and neomycin biosynthesis
1. FMNH2 NADP plus oxidoreductase, EC 1.5.1.-, 1.5.1.29, 1.5.1.38
   2 H+ + Nicotinamide adenine dinucleotide phosphate - reduced + FMN -> Nicotinamide adenine dinucleotide phosphate + Reduced FMN  (cytosol)
   Genes: Lelliottia_amnigena_S4_bc4__testmultiplegenomes.RAST.CDS.3858

ketogluconate metabolism
1. 2 dehydro D gluconate NADP plus 2 oxidoreductase, EC 1.1.1.274
   Nicotinamide adenine dinucleotide phosphate + 2-Dehydro-D-gluconate <-> H+ + Nicotinamide adenine dinucleotide phosphate - reduced + 2,5-diketo-D-gluconate  (cytosol)
   Genes: Lelliottia_amnigena_S4_bc4__testmultiplegenomes.RAST.CDS.1620

superpathway of purine nucleotides de novo biosynthesis II
1. glycinamide ribonucleotide transformylase, EC 2.1.2.-
   ATP + Formate + N1-(5-Phospho-D-ribosyl)glycinamide -> H+ + ADP + Phosphate + N2-Formyl-N1-(5-phospho-D-ribosyl)glycinamide  (cytosol)
   Genes: Lelliottia_amnigena_S4_bc4__testmultiplegenomes.RAST.CDS.440

formaldehyde oxidation II (glutathione-dependent)
1. S hydroxymethylglutathione NADP plus oxidoreductase, EC 1.1.1.284
   Nicotinamide adenine dinucleotide phosphate + Hydroxymethylglutathione <-> H+ + Nicotinamide adenine dinucleotide phosphate - reduced + S-Formylglutathione  (cytosol)
   Genes: Lelliottia_amnigena_S4_bc4__testmultiplegenomes.RAST.CDS.4518

adenosylcobalamin biosynthesis II (aerobic)
1. S adenosyl L methionine uroporphyrinogen III C methyltransferase, EC 2.1.1.107
   S-Adenosyl-L-methionine + Uroporphyrinogen III <-> H+ + S-Adenosyl-L-homocysteine + pre1  (cytosol)
   Genes: Lelliottia_amnigena_S4_bc4__testmultiplegenomes.RAST.CDS.1988
2. S adenosyl L methionine precorrin 1 C methyltransferase, EC 2.1.1.107
   S-Adenosyl-L-methionine + pre1 <-> S-Adenosyl-L-homocysteine + Dihydrosirohydrochlorin  (cytosol)
   Genes: Lelliottia_amnigena_S4_bc4__testmultiplegenomes.RAST.CDS.1988

ophiobolin F biosynthesis
1. geranylgeranyl diphosphate isopentenyl diphosphate transtransferase, EC 2.5.1.81
   Isopentenyl diphosphate + Geranylgeranyl diphosphate -> H+ + Diphosphate + All trans Pentaprenyl diphosphate  (cytosol)
   Genes: Lelliottia_amnigena_S4_bc4__testmultiplegenomes.RAST.CDS.1799 or Lelliottia_amnigena_S4_bc4__testmultiplegenomes.RAST.CDS.1798

glycerol degradation I
1. RXN0 1683cemaizeexpGLYCEROL
   Glycerol [cytosol] <-> Glycerol [extracellular space]
   Genes: Lelliottia_amnigena_S4_bc4__testmultiplegenomes.RAST.CDS.2263

long-chain fatty acid activation
1. acyl coenzyme A ligase, EC 6.2.1.3
   ATP + Coenzyme A + Tetradecanoate (n-C14:0) -> H+ + Diphosphate + AMP + Tetradecanoyl-CoA (n-C14:0CoA)  (cytosol)
   Genes: Lelliottia_amnigena_S4_bc4__testmultiplegenomes.RAST.CDS.4302 or Lelliottia_amnigena_S4_bc4__testmultiplegenomes.RAST.CDS.393
2. acyl coenzyme A ligase, EC 6.2.1.3
   ATP + Coenzyme A + Octadecanoate (n-C18:0) -> H+ + Diphosphate + AMP + Stearoyl-CoA (n-C18:0CoA)  (cytosol)
   Genes: Lelliottia_amnigena_S4_bc4__testmultiplegenomes.RAST.CDS.4302 or Lelliottia_amnigena_S4_bc4__testmultiplegenomes.RAST.CDS.393

S-adenosyl-L-methionine cycle I
1. S ribosylhomocysteine lyase, EC 4.4.1.21
   S-Ribosyl-L-homocysteine -> 4,5-dihydroxy-2,3-pentanedione + L-Homocysteine  (cytosol)
   Genes: Lelliottia_amnigena_S4_bc4__testmultiplegenomes.RAST.CDS.1316

Lipoic acid metabolism
1. ATP lipoate adenylyltransferase, EC 2.7.7.63
   ATP + Lipoate -> Diphosphate + Lipoyl-AMP(1-)  (cytosol)
   Genes: Lelliottia_amnigena_S4_bc4__testmultiplegenomes.RAST.CDS.3004 or Lelliottia_amnigena_S4_bc4__testmultiplegenomes.RAST.CDS.3003
2. ATP lipoate adenylyltransferase, EC 2.7.7.63
   ATP + Lipoate -> Diphosphate + Lipoyl-AMP(1-)  (cytosol)
   Genes: Lelliottia_amnigena_S4_bc4__testmultiplegenomes.RAST.CDS.3004 or Lelliottia_amnigena_S4_bc4__testmultiplegenomes.RAST.CDS.3003

9-decynoate biosynthesis
1. acyl acyl carrier protein synthetase n C10 0, EC 6.2.1.20
   ATP + ACP + Decanoate (n-C10:0) -> H+ + Diphosphate + AMP + Decanoyl-ACP (n-C10:0ACP)  (cytosol)
   Genes: Lelliottia_amnigena_S4_bc4__testmultiplegenomes.RAST.CDS.1438 or Lelliottia_amnigena_S4_bc4__testmultiplegenomes.RAST.CDS.4010 or Lelliottia_amnigena_S4_bc4__testmultiplegenomes.RAST.CDS.1438

muropeptide degradation
1. RXN0 5228c, EC 5.1.1.-, 5.1.1.20
   L-alanine-D-glutamate <-> L-alanine-L-glutamate  (cytosol)
   Genes: Lelliottia_amnigena_S4_bc4__testmultiplegenomes.RAST.CDS.164

ATP biosynthesis
1. F1 ATPase, EC 3.6.3.14, 7.1.2.2
   ADP [cytosol] + Phosphate [cytosol] + 4 H+ [extracellular space] <-> ATP [cytosol] + H2O [cytosol] + 3 H+ [cytosol]
   Genes: Lelliottia_amnigena_S4_bc4__testmultiplegenomes.RAST.CDS.2364 or Lelliottia_amnigena_S4_bc4__testmultiplegenomes.RAST.CDS.2363 or (Lelliottia_amnigena_S4_bc4__testmultiplegenomes.RAST.CDS.2368 and Lelliottia_amnigena_S4_bc4__testmultiplegenomes.RAST.CDS.2365 and Lelliottia_amnigena_S4_bc4__testmultiplegenomes.RAST.CDS.2367 and Lelliottia_amnigena_S4_bc4__testmultiplegenomes.RAST.CDS.2361 and Lelliottia_amnigena_S4_bc4__testmultiplegenomes.RAST.CDS.2369 and Lelliottia_amnigena_S4_bc4__testmultiplegenomes.RAST.CDS.2366) or Lelliottia_amnigena_S4_bc4__testmultiplegenomes.RAST.CDS.2362

superpathway of histidine, purine, and pyrimidine biosynthesis
1. S dihydroorotate quinone oxidoreductase, EC 1.3.3.1, 1.3.5.2
   dhor_S + Ubiquinone-8 -> Orotate + Ubiquinol-8  (cytosol)
   Genes: Lelliottia_amnigena_S4_bc4__testmultiplegenomes.RAST.CDS.3860

sporopollenin precursors biosynthesis
1. lauroyl CoA hydrolase, EC 3.1.2.2
   H2O + Dodecanoyl-CoA (n-C12:0CoA) -> H+ + Coenzyme A + Dodecanoate (n-C12:0)  (cytosol)
   Genes: Lelliottia_amnigena_S4_bc4__testmultiplegenomes.RAST.CDS.3351

Biosynthesis of unsaturated fatty acids
1. Stearoyl CoA hydrolase, EC 3.1.2.2
   H2O + Stearoyl-CoA (n-C18:0CoA) -> H+ + Coenzyme A + Octadecanoate (n-C18:0)  (cytosol)
   Genes: Lelliottia_amnigena_S4_bc4__testmultiplegenomes.RAST.CDS.3351

mixed acid fermentation
1. FHLMULTI RXNc
   H+ + Formate -> CO2 + Hydrogen  (cytosol)
   Genes: Lelliottia_amnigena_S4_bc4__testmultiplegenomes.RAST.CDS.1346 or Lelliottia_amnigena_S4_bc4__testmultiplegenomes.RAST.CDS.1345 or Lelliottia_amnigena_S4_bc4__testmultiplegenomes.RAST.CDS.1343 or Lelliottia_amnigena_S4_bc4__testmultiplegenomes.RAST.CDS.1344 or Lelliottia_amnigena_S4_bc4__testmultiplegenomes.RAST.CDS.1342 or (Lelliottia_amnigena_S4_bc4__testmultiplegenomes.RAST.CDS.1347 or Lelliottia_amnigena_S4_bc4__testmultiplegenomes.RAST.CDS.1348)

glycerol-3-phosphate to cytochrome bo oxidase electron transfer
1. sn glycerol 3 phosphate ubiquinone 8 oxidoreductase, EC 1.1.5.3, 1.1.99.5
   Glycerol 3-phosphate + Ubiquinone-8 -> Dihydroxyacetone phosphate + Ubiquinol-8  (cytosol)
   Genes: Lelliottia_amnigena_S4_bc4__testmultiplegenomes.RAST.CDS.2033 or Lelliottia_amnigena_S4_bc4__testmultiplegenomes.RAST.CDS.917 or (Lelliottia_amnigena_S4_bc4__testmultiplegenomes.RAST.CDS.915 and Lelliottia_amnigena_S4_bc4__testmultiplegenomes.RAST.CDS.916)
2. anaerobic glycerol 3 phosphate dehydrogenase, EC 1.1.5.3, 1.1.99.5
   Glycerol 3-phosphate + 2-Demethylmenaquinone 8 -> Dihydroxyacetone phosphate + 2-Demethylmenaquinol 8  (cytosol)
   Genes: Lelliottia_amnigena_S4_bc4__testmultiplegenomes.RAST.CDS.2033 or (Lelliottia_amnigena_S4_bc4__testmultiplegenomes.RAST.CDS.915 and Lelliottia_amnigena_S4_bc4__testmultiplegenomes.RAST.CDS.916)

L-methionine salvage from L-homocysteine
1. S methylmethionine homocysteine transmethylase, EC 2.1.1.10
   L-Homocysteine + S-Methyl-L-methionine <-> H+ + 2 L-Methionine  (cytosol)
   Genes: Lelliottia_amnigena_S4_bc4__testmultiplegenomes.RAST.CDS.3255

Lipid A-core biosynthesis (E. coli K-12)
1. RXN0 5118c, EC 2.4.-.-
   3 H+ + ADP-L-glycero-D-manno-heptose + KDO(2)-lipid (A) <-> ADP + Heptosyl-kdo2-lipidA  (cytosol)
   Genes: Lelliottia_amnigena_S4_bc4__testmultiplegenomes.RAST.CDS.2521
2. RXN0 5061c, EC 2.-.-.-
   ADP-L-glycero-D-manno-heptose + Heptosyl-kdo2-lipidA <-> ADP + Heptosyl-heptosyl-kdo2-lipidA  (cytosol)
   Genes: Lelliottia_amnigena_S4_bc4__testmultiplegenomes.RAST.CDS.2522

superpathway of methylglyoxal degradation
1. DLACTDEHYDROGFAD RXNcmetaexpCPD 9956, EC 1.1.-.-, 1.1.2.4, 1.1.5.-
   D-Lactate + Ubiquinone-8 -> Pyruvate + Ubiquinol-8  (cytosol)
   Genes: Lelliottia_amnigena_S4_bc4__testmultiplegenomes.RAST.CDS.4488 or Lelliottia_amnigena_S4_bc4__testmultiplegenomes.RAST.CDS.830

TCA cycle VII (acetate-producers)
1. FAD dependent malate dehydrogenase, EC 1.1.5.4, 1.1.99.16
   L-Malate + Ubiquinone-8 -> Oxaloacetate + Ubiquinol-8  (cytosol)
   Genes: Lelliottia_amnigena_S4_bc4__testmultiplegenomes.RAST.CDS.894

aerobic respiration I (cytochrome c)
1. dihydronicotinamide adenine dinucleotide coenzyme Q reductase, EC 1.6.5.2, 1.6.5.3, 1.6.5.9
   H+ + Nicotinamide adenine dinucleotide - reduced + Ubiquinone-8 -> Nicotinamide adenine dinucleotide + Ubiquinol-8  (cytosol)
   Genes: (Lelliottia_amnigena_S4_bc4__testmultiplegenomes.RAST.CDS.47 or Lelliottia_amnigena_S4_bc4__testmultiplegenomes.RAST.CDS.4028) or Lelliottia_amnigena_S4_bc4__testmultiplegenomes.RAST.CDS.2680 or (Lelliottia_amnigena_S4_bc4__testmultiplegenomes.RAST.CDS.105 or Lelliottia_amnigena_S4_bc4__testmultiplegenomes.RAST.CDS.106)
2. fumarate reductase complex ie FRD involved in anaerobic respiration repressed in aerobic respiration, EC 1.3.5.1, 1.3.99.1
   Succinate + Ubiquinone-8 -> Fumarate + Ubiquinol-8  (cytosol)
   Genes: Lelliottia_amnigena_S4_bc4__testmultiplegenomes.RAST.CDS.2777 or (Lelliottia_amnigena_S4_bc4__testmultiplegenomes.RAST.CDS.2775 and Lelliottia_amnigena_S4_bc4__testmultiplegenomes.RAST.CDS.2774 and Lelliottia_amnigena_S4_bc4__testmultiplegenomes.RAST.CDS.3637 and Lelliottia_amnigena_S4_bc4__testmultiplegenomes.RAST.CDS.3636) or Lelliottia_amnigena_S4_bc4__testmultiplegenomes.RAST.CDS.3639 or Lelliottia_amnigena_S4_bc4__testmultiplegenomes.RAST.CDS.3638 or Lelliottia_amnigena_S4_bc4__testmultiplegenomes.RAST.CDS.2776

pyruvate to cytochrome bo oxidase electron transfer
1. pyruvic cytochrome b1 dehydrogenase, EC 1.2.2.2, 1.2.5.1
   H2O + Pyruvate + Ubiquinone-8 -> CO2 + Acetate + Ubiquinol-8  (cytosol)
   Genes: Lelliottia_amnigena_S4_bc4__testmultiplegenomes.RAST.CDS.3785

spermine and spermidine degradation I
1. SPERMACTRAN RXNc, EC 2.3.1.57
   Acetyl-CoA + Spermidine -> H+ + Coenzyme A + N1-Acetylspermidine  (cytosol)
   Genes: Lelliottia_amnigena_S4_bc4__testmultiplegenomes.RAST.CDS.4471

superpathway of phospholipid biosynthesis I (bacteria)
1. acyl CoA sn glycerol 3 phosphate 1 O acyltransferase, EC 2.3.1.15
   Glycerol 3-phosphate + Stearoyl-CoA (n-C18:0CoA) -> Coenzyme A + 1-octadecanoyl-sn-glycerol 3-phosphate  (cytosol)
   Genes: Lelliottia_amnigena_S4_bc4__testmultiplegenomes.RAST.CDS.2670

heterolactic fermentation
1. RXN 3341c, EC 1.1.1.343, 1.1.1.44
   Nicotinamide adenine dinucleotide + 6-Phospho-D-gluconate -> CO2 + Nicotinamide adenine dinucleotide - reduced + D-Ribulose 5-phosphate  (cytosol)
   Genes: Lelliottia_amnigena_S4_bc4__testmultiplegenomes.RAST.CDS.723

thiamine diphosphate biosynthesis I (E. coli)
1. thiamin phosphate synthase, EC 2.5.1.3
   2 H+ + 2-Methyl-4-amino-5-hydroxymethylpyrimidine diphosphate + 2-[(2R,5Z)-2-Carboxy-4-methylthiazol-5(2H)-ylidene]ethyl phosphate -> Diphosphate + CO2 + Thiamin monophosphate  (cytosol)
   Genes: Lelliottia_amnigena_S4_bc4__testmultiplegenomes.RAST.CDS.2626

lipoate biosynthesis and incorporation III (Bacillus)
1. octanoyl GcvH transferase, EC 2.3.1.181
   Octanoyl-ACP (n-C8:0ACP) + Gcv-H <-> H+ + ACP + N(6)-octanoyl-L-lysine residue  (cytosol)
   Genes: Lelliottia_amnigena_S4_bc4__testmultiplegenomes.RAST.CDS.3575

L-lysine degradation VII
1. RXN 8243c
   Hydrogen peroxide + 6-Amino-2-oxohexanoate -> H2O + CO2 + 5-Aminopentanoate  (cytosol)
   Genes: unknown gene

thiazole biosynthesis II (aerobic bacteria)
1. ATP ThiS adenylyltransferase, EC 2.7.7.73, 2.7.7.M15
   Diphosphate + Adenylated-ThiS-Proteins -> ATP + C-terminal Gly-Gly residue  (cytosol)
   Genes: Lelliottia_amnigena_S4_bc4__testmultiplegenomes.RAST.CDS.2625
2. thiazole synthase, EC 2.8.1.10
   2 H2O + H+ + 2-[(2R,5Z)-2-Carboxy-4-methylthiazol-5(2H)-ylidene]ethyl phosphate + C-terminal Gly-Gly residue -> 1-deoxy-D-xylulose 5-phosphate + imogly + C-terminal Gly-NH-CH(2)-C(O)SH residue  (cytosol)
   Genes: Lelliottia_amnigena_S4_bc4__testmultiplegenomes.RAST.CDS.2623

guanylyl molybdenum cofactor biosynthesis
1. MobA, EC 2.7.7.77
   GTP + Mo-molybdopterin <-> Diphosphate + MGD  (cytosol)
   Genes: Lelliottia_amnigena_S4_bc4__testmultiplegenomes.RAST.CDS.2343

glycogen degradation I
1. maltodextrin phosphorylase, EC 2.4.1.1
   Phosphate + Maltotetraose -> D-Glucose 1-phosphate + Maltotriose  (cytosol)
   Genes: Lelliottia_amnigena_S4_bc4__testmultiplegenomes.RAST.CDS.2034 or Lelliottia_amnigena_S4_bc4__testmultiplegenomes.RAST.CDS.2027

superpathway of fucose and rhamnose degradation
1. RXN0 5306c, EC 5.1.3.-, 5.1.3.32
   alpha-L-Rhamnose <-> beta-L-Rhamnose  (cytosol)
   Genes: Lelliottia_amnigena_S4_bc4__testmultiplegenomes.RAST.CDS.2300

Phosphonate and phosphinate metabolism
1. RXN0 6732c, EC 2.7.8.37
   ATP + (methyl)phosphonate -> Adenine + RPnTP  (cytosol)
   Genes: Lelliottia_amnigena_S4_bc4__testmultiplegenomes.RAST.CDS.2728 or Lelliottia_amnigena_S4_bc4__testmultiplegenomes.RAST.CDS.2727 or Lelliottia_amnigena_S4_bc4__testmultiplegenomes.RAST.CDS.2724 or Lelliottia_amnigena_S4_bc4__testmultiplegenomes.RAST.CDS.2729
2. RXN0 6733c, EC 3.6.1.63
   H2O + RPnTP -> 2 H+ + Diphosphate + 1-O-(methylphosphinato)-5-O-phosphonato-alpha-D-ribofuranose  (cytosol)
   Genes: Lelliottia_amnigena_S4_bc4__testmultiplegenomes.RAST.CDS.2723

biotin biosynthesis II
1. L lysine 8 amino 7 oxononanoate aminotransferase, EC 2.6.1.105
   L-Lysine + 8-Amino-7-oxononanoate <-> 7,8-Diaminononanoate + L 2 Aminoadipate 6 semialdehyde  (cytosol)
   Genes: Lelliottia_amnigena_S4_bc4__testmultiplegenomes.RAST.CDS.3679

bis(guanylyl molybdenum cofactor) biosynthesis
1. R_rxn41683
   H+ + M02488 + Mo-molybdopterin <-> H2O + bis(molybdenum cofactor)  (cytosol)
   Genes: Lelliottia_amnigena_S4_bc4__testmultiplegenomes.RAST.CDS.2343
2. R_rxn44539, EC 2.7.7.77
   2 GTP + bis(molybdenum cofactor) <-> 2 Diphosphate + bis(guanylyl molybdopterin) cofactor  (cytosol)
   Genes: Lelliottia_amnigena_S4_bc4__testmultiplegenomes.RAST.CDS.2343

thiazole biosynthesis I (facultative anaerobic bacteria)
1. R_rxn42709, EC 4.1.99.19
   Nicotinamide adenine dinucleotide phosphate - reduced + S-Adenosyl-L-methionine + L-Tyrosine <-> Nicotinamide adenine dinucleotide phosphate + L-Methionine + 5'-Deoxyadenosine + imogly + P-Cresol  (cytosol)
   Genes: Lelliottia_amnigena_S4_bc4__testmultiplegenomes.RAST.CDS.2622

arsenic detoxification (yeast)
1. arsenite proton antiport
   H+ [extracellular space] + Arsenite [cytosol] <-> H+ [cytosol] + Arsenite [extracellular space]
   Genes: Lelliottia_amnigena_S4_bc4__testmultiplegenomes.RAST.CDS.4161

methylerythritol phosphate pathway I
1. R_rxn43581, EC 1.17.7.3
   H2O + 1-hydroxy-2-methyl-2-(E)-butenyl 4-diphosphate + Oxidized-flavodoxins <-> 2 H+ + 2-C-methyl-D-erythritol 2,4-cyclodiphosphate + Reduced-flavodoxins  (cytosol)
   Genes: Lelliottia_amnigena_S4_bc4__testmultiplegenomes.RAST.CDS.1098

methanogenesis from H2 and CO2
1. R_rxn46184, EC 1.2.7.12
   H2O + 2 Oxidized ferredoxin + Formyl-methanofurans <-> H+ + CO2 + 2 Reduced ferredoxin + Methanofurans  (cytosol)
   Genes: Lelliottia_amnigena_S4_bc4__testmultiplegenomes.RAST.CDS.2378

prenylated FMNH2 biosynthesis
1. R_rxn46694, EC 2.5.1.129
   Reduced FMN + DMAP <-> Phosphate + 3,3,4,5-tetramethyl-7-[(2S,3S,4R)-2,3,4-trihydroxy-5-(phosphonatooxy)pentyl]-2,3-dihydro-1H,7H-naphtho[1,8-fg]pteridine-9,11(8H,10H)-dione  (cytosol)
   Genes: Lelliottia_amnigena_S4_bc4__testmultiplegenomes.RAST.CDS.973